Biotin metabolism - Dolichospermum flos-aquae
KEGG pathway dfs00780
Organism: Dolichospermum flos-aquae (Prokaryotes > Bacteria > Cyanobacteriota > Dolichospermum)
Derived from the reference map by orthology, which does not show that the pathway is active here.
Class: Metabolism > Metabolism of cofactors and vitamins

Biotin (vitamin H or vitamin B7) is the essential cofactor of biotin-dependent carboxylases, such as pyruvate carboxylase and acetyl-CoA carboxylase. Mammals cannot synthesize biotin, while in bacteria, fungi, and plants it is synthesized from pimelate thioester through different pathways. In E. coli and many organisms, pimelate thioester is derived from malonyl-ACP. The pathway starts with the methylation to malonyl-ACP methyl ester, followed by the fatty acid chain elongation cycle to form pimeloyl-ACP methyl ester, which is then demethylated to form pimeloyl-ACP. Pimeloyl-ACP is converted to biotin through the final four steps in the biotin bicyclic ring assembly, which are conserved among biotin-producing organisms. In B. subtilis, biotin is derived from pimeloyl-ACP formed by oxidative cleavage of long-chain acyl-ACPs. Some bacteria synthesize biotin from pimeloyl-CoA derived from pimelate. Biotin is covalently attached to biotin-dependent carboxylase by biotin protein ligase, also known as holocarboxylase synthase in mammals, to form an active holocarboxylase. After degradation of the biotinylated carboxylase into biocytin, it is further degraded by biotinidase to release free biotin, which is recycled in holocarboxylase synthesis. Biotin is catabolized by beta-oxidation of the valeric acid side chain or oxidation of sulfur in the heterocyclic ring.

## Biotin biosynthesis, BioU pathway, pimeloyl-ACP/CoA => biotin (module M00950, complete in this genome)
Step 1: Pimeloyl-[acyl-carrier protein] => 8-Amino-7-oxononanoate. Pimeloyl-[acyl-carrier protein] + L-Alanine <=> 8-Amino-7-oxononanoate + Acyl-carrier protein + CO2 (R10124, EC 2.3.1.47). Catalysed by 8-amino-7-oxononanoate synthase: bioF (HGD76_01215).
Step 2: New starting compound: Pimeloyl-CoA => 8-Amino-7-oxononanoate. Pimeloyl-CoA + L-Alanine <=> 8-Amino-7-oxononanoate + CoA + CO2 (R03210, EC 2.3.1.47). Catalysed by 8-amino-7-oxononanoate synthase: bioF.
Step 3: 8-Amino-7-oxononanoate => 8-Amino-7-(carboxyamino)nonanoate. 8-Amino-7-oxononanoate + Protein lysine + CO2 <=> 8-Amino-7-(carboxyamino)nonanoate + [Protein]-(S)-2-amino-6-oxohexanoate (R12935, EC 2.6.1.121). Catalysed by 8-amino-7-oxononanoate carboxylating dehydrogenase: HGD76_20955.
Step 4: 8-Amino-7-(carboxyamino)nonanoate => Dethiobiotin. 8-Amino-7-(carboxyamino)nonanoate + ATP <=> Dethiobiotin + ADP + Orthophosphate (R12934, EC 6.3.3.3). Catalysed by dethiobiotin synthetase: bioD (HGD76_08320).
Step 5: Dethiobiotin => Biotin. Dethiobiotin + Sulfur donor + 2 S-Adenosyl-L-methionine + 2 e- + 2 H+ <=> Biotin + 2 L-Methionine + 2 5'-Deoxyadenosine (R01078, EC 2.8.1.6). Catalysed by biotin synthase: bioB (HGD76_17660).

## Pimeloyl-ACP biosynthesis, BioC-BioH pathway, malonyl-ACP => pimeloyl-ACP (module M00572, partly present)
Step 1: Malonyl-[acyl-carrier protein] => Malonyl-[acp] methyl ester. Reaction R09543. No gene is listed for this step.
Step 2: Malonyl-[acp] methyl ester => 3-Ketoglutaryl-[acp] methyl ester. Malonyl-[acp] methyl ester + Malonyl-[acyl-carrier protein] <=> 3-Ketoglutaryl-[acp] methyl ester + CO2 + Acyl-carrier protein (R10115, EC 2.3.1.179). Catalysed by 3-oxoacyl-[acyl-carrier-protein] synthase II: fabF (HGD76_05965), HGD76_13650.
Step 3: 3-Ketoglutaryl-[acp] methyl ester => 3-Hydroxyglutaryl-[acp] methyl ester. 3-Ketoglutaryl-[acp] methyl ester + NADPH + H+ <=> 3-Hydroxyglutaryl-[acp] methyl ester + NADP+ (R10116, EC 1.1.1.100). Catalysed by 3-oxoacyl-[acyl-carrier protein] reductase: HGD76_03925, fabG (HGD76_19315).
Step 4: 3-Hydroxyglutaryl-[acp] methyl ester => Enoylglutaryl-[acp] methyl ester. 3-Hydroxyglutaryl-[acp] methyl ester <=> Enoylglutaryl-[acp] methyl ester + H2O (R10117, EC 4.2.1.59). Catalysed by 3-hydroxyacyl-[acyl-carrier-protein] dehydratase: fabZ (HGD76_21460).
Step 5: Enoylglutaryl-[acp] methyl ester => Glutaryl-[acp] methyl ester. Enoylglutaryl-[acp] methyl ester + NADPH + H+ <=> Glutaryl-[acp] methyl ester + NADP+ (R10118, EC 1.3.1.10). Catalysed by enoyl-[acyl-carrier protein] reductase I: fabI (HGD76_07810).
Step 6: Glutaryl-[acp] methyl ester => 3-Ketopimeloyl-[acp] methyl ester. Glutaryl-[acp] methyl ester + Malonyl-[acyl-carrier protein] <=> 3-Ketopimeloyl-[acp] methyl ester + CO2 + Acyl-carrier protein (R10119, EC 2.3.1.179). Catalysed by 3-oxoacyl-[acyl-carrier-protein] synthase II: fabF, HGD76_13650.
Step 7: 3-Ketopimeloyl-[acp] methyl ester => 3-Hydroxypimeloyl-[acp] methyl ester. 3-Ketopimeloyl-[acp] methyl ester + NADPH + H+ <=> 3-Hydroxypimeloyl-[acp] methyl ester + NADP+ (R10120, EC 1.1.1.100). Catalysed by 3-oxoacyl-[acyl-carrier protein] reductase: HGD76_03925, fabG.
Step 8: 3-Hydroxypimeloyl-[acp] methyl ester => Enoylpimeloyl-[acp] methyl ester. 3-Hydroxypimeloyl-[acp] methyl ester <=> Enoylpimeloyl-[acp] methyl ester + H2O (R10121, EC 4.2.1.59). Catalysed by 3-hydroxyacyl-[acyl-carrier-protein] dehydratase: fabZ.
Step 9: Enoylpimeloyl-[acp] methyl ester => Pimeloyl-[acyl-carrier protein] methyl ester. Enoylpimeloyl-[acp] methyl ester + NADPH + H+ <=> Pimeloyl-[acyl-carrier protein] methyl ester + NADP+ (R10122, EC 1.3.1.10). Catalysed by enoyl-[acyl-carrier protein] reductase I: fabI.
Step 10: Pimeloyl-[acyl-carrier protein] methyl ester => Pimeloyl-[acyl-carrier protein]. Reaction R09725. No gene is listed for this step.

## Further reactions
  7,8-Diaminononanoate => Dethiobiotin. ATP + 7,8-Diaminononanoate + CO2 <=> ADP + Orthophosphate + Dethiobiotin (R03182, EC 6.3.3.3). Catalysed by dethiobiotin synthetase: bioD.
  Biotin => Biotinyl-5'-AMP. ATP + Biotin <=> Diphosphate + Biotinyl-5'-AMP (R01074, EC 6.3.4.15). Catalysed by BirA family transcriptional regulator, biotin operon repressor / biotin---[acetyl-CoA-carboxylase] ligase: HGD76_17345.
  Biotinyl-5'-AMP => Holo-[carboxylase]. Biotinyl-5'-AMP + Apo-[carboxylase] <=> AMP + Holo-[carboxylase] (R05145, EC 6.3.4.15). Catalysed by BirA family transcriptional regulator, biotin operon repressor / biotin---[acetyl-CoA-carboxylase] ligase: HGD76_17345.

## Modules complete in this genome
  Biotin biosynthesis, BioU pathway, pimeloyl-ACP/CoA => biotin (M00950)
